Meiosis - yeast in Naumovozyma castellii
Subsystem of ecModel_batch (Yeast-Species-GEMs, ec_Naumovozyma_castellii_GEM), a genome-scale metabolic model of Naumovozyma castellii. It holds 5 reactions and 20 genes.

- ATP → 3',5'-cyclic AMP + diphosphate in the cytoplasm. adenylate cyclase (EC 4.6.1.1), encoded by CYR1.
- D-fructose [extracellular] + H+ [extracellular] → D-fructose [cytoplasm] + H+ [cytoplasm]. D-fructose transport, encoded by HXT15 or HXT7 or HXT6 or HXT3 or HXT13 or HXT10 or HXT4 or HXT1 or NCAS0I03160 or HXT8 or HXT9 or HXT16 or HXT2 or HXT17 or HXT11.
- D-galactose [extracellular] + H+ [extracellular] → D-galactose [cytoplasm] + H+ [cytoplasm]. D-galactose transport, encoded by HXT10 or HXT9 or GAL2 or HXT14 or HXT11.
- D-mannose [extracellular] + H+ [extracellular] → D-mannose [cytoplasm] + H+ [cytoplasm]. D-mannose transport, encoded by HXT15 or HXT7 or HXT6 or HXT3 or HXT13 or HXT10 or HXT4 or HXT1 or NCAS0I03160 or HXT8 or HXT9 or HXT16 or HXT2 or HXT17 or HXT11.
- D-glucose [extracellular] → D-glucose [cytoplasm]. glucose transport, encoded by HXT15 or HXT7 or HXT6 or HXT3 or HXT13 or HXT10 or HXT4 or HXT1 or NCAS0I03160 or HXT8 or HXT9 or HXT16 or MPH3 or GAL2 or HXT2 or HXT17 or HXT11 or CIN10.